Selenocysteinyl-tRNA(Sec) biosynthesis in Paraglaciecola polaris LMG 21857

Class: Aminoacyl-tRNA biosynthesis. Proteins placed by automatic annotation (unreviewed entries).

Sub-pathway: L-seryl-tRNA(Sec) from L-serine and tRNA(Sec)
Step 1 of 1: serine--tRNA ligase (EC 6.1.1.11). Genes: serS (GPLA_3423, K6ZVN6)
  tRNA(Sec) + L-serine + ATP = L-seryl-tRNA(Sec) + AMP + diphosphate + H(+) [RHEA:42580]
  tRNA(Ser) + L-serine + ATP = L-seryl-tRNA(Ser) + AMP + diphosphate + H(+) [RHEA:12292]
